Organism: Jiulongibacter sediminis. Proteins placed by automatic annotation (unreviewed entries).

Sub-pathway: D-glyceraldehyde 3-phosphate and glycerone phosphate from D-glucose
Step 2 of 4: glucose-6-phosphate isomerase (EC 5.3.1.9). Genes: pgi (AFM12_03950, A0A0P7BZ04)
  alpha-D-glucose 6-phosphate = beta-D-fructose 6-phosphate [RHEA:11816]
Step 3 of 4: 6-phosphofructokinase (EC 2.7.1.11). Genes: pfkA (AFM12_11480, A0A0P7C011)
  beta-D-fructose 6-phosphate + ATP = beta-D-fructose 1,6-bisphosphate + ADP + H(+) [RHEA:16109]
Step 4 of 4: fructose-bisphosphate aldolase (EC 4.1.2.13). Genes: AFM12_10150 (A0A0P7C3L7)
  beta-D-fructose 1,6-bisphosphate = D-glyceraldehyde 3-phosphate + dihydroxyacetone phosphate [RHEA:14729]

Sub-pathway: D-glyceraldehyde 3-phosphate from glycerone phosphate
Step 1 of 1: triose-phosphate isomerase (EC 5.3.1.1). Genes: tpiA (AFM12_08595, A0A0P7C354)
  D-glyceraldehyde 3-phosphate = dihydroxyacetone phosphate [RHEA:18585]

Sub-pathway: pyruvate from D-glyceraldehyde 3-phosphate
Step 2 of 5: phosphoglycerate kinase (EC 2.7.2.3). Genes: pgk (AFM12_13860, A0A0P7C5V6)
  (2R)-3-phosphoglycerate + ATP = (2R)-3-phospho-glyceroyl phosphate + ADP [RHEA:14801]
Step 3 of 5: phosphoglycerate mutase (2,3-diphosphoglycerate-dependent) (EC 5.4.2.11); phosphoglycerate mutase (2,3-diphosphoglycerate-independent) (EC 5.4.2.12). Genes: gpmI (AFM12_13415, A0A0P7C2D8)
  (2R)-2-phosphoglycerate = (2R)-3-phosphoglycerate [RHEA:15901]
Step 4 of 5: phosphopyruvate hydratase (EC 4.2.1.11). Genes: eno (AFM12_04920, A0A0P7C6I1)
  (2R)-2-phosphoglycerate = phosphoenolpyruvate + H2O [RHEA:10164]
Step 5 of 5: pyruvate kinase (EC 2.7.1.40). Genes: AFM12_09230 (A0A0P7C3B1)
  pyruvate + ATP = phosphoenolpyruvate + ADP + H(+) [RHEA:18157]

Pathway: glycolysis (carbohydrate degradation) in Jiulongibacter sediminis.
